Folate metabolism in Enterorhabdus caecimuris B7
Subsystem of AGORA2 Enterorhabdus caecimuris B7, a genome-scale metabolic model of Enterorhabdus caecimuris B7, version 2.01. It holds 18 reactions and 10 genes.

reaction | equation | compartment | EC | gene rule | PMID
alkaline phosphatase (Dihydroneopterin) | 7,8-dihydroneopterin 3-triphosphate(4-) + 3 Water => Dihydroneopterin + 2 proton + 3 hydrogenphosphate | cytosol | 3.1.3.1 | C811_RS12765 | -
Meso-diaminopimelate D-dehydrogenase | meso-2,6-Diaminoheptanedioate + Water + Nicotinamide adenine dinucleotide phosphate <=> proton + L-2-Amino-6-oxopimelate + Nicotinamide adenine dinucleotide phosphate - reduced + Ammonium | cytosol | 1.4.1.16 | C811_RS15220 | -
dihydropteroate synthase | 2-Amino-4-hydroxy-6-hydroxymethyl-7,8-dihydropteridine + 4-Aminobenzoate => Dihydropteroate + Water | cytosol | 2.5.1.15 | folP | -
dihydrofolate synthase | ATP + Dihydropteroate + L-glutamate => ADP + 7,8-Dihydrofolate + proton + hydrogenphosphate | cytosol | 6.3.2.12 | C811_RS15765 and C811_RS15765 | -
dihydropteroate synthase | 2-Amino-4-hydroxy-6-hydroxymethyl-7,8-dihydropteridine diphosphate + 4-Aminobenzoate => Dihydropteroate + Diphosphate | cytosol | 2.5.1.15 | folP | -
tetrahydrofolate NADP oxidoreductase, reversed | Folate + proton + 2 Nicotinamide adenine dinucleotide phosphate - reduced => 2 Nicotinamide adenine dinucleotide phosphate + 5,6,7,8-Tetrahydrofolate | cytosol | 1.5.1.3 | - | -
TetrahydrofolateL-glutamate gamma-ligase (ADP-forming) | ATP + L-glutamate + 5,6,7,8-Tetrahydrofolate => ADP + proton + hydrogenphosphate + Tetrahydrofolyl-[Glu](2) | cytosol | 6.3.2.17 | C811_RS15765 and C811_RS15765 | -
Formate-Tetrahydrofolate Ligase | ATP + Formate + 5,6,7,8-Tetrahydrofolate => 10-Formyltetrahydrofolate + ADP + hydrogenphosphate | cytosol | 6.3.2.17 | C811_RS09540 | -
Folylpolyglutamate Synthetase (10Fthf) | 10-Formyltetrahydrofolate + ATP + 4 L-glutamate => 10-formyltetrahydrofolate-[Glu](5) + ADP + 3 Water + proton + hydrogenphosphate | cytosol | 6.3.2.17 | C811_RS15765 and C811_RS15765 | -
Methenyltetrahydrofolate Cyclohydrolase | Water + 5,10-Methenyltetrahydrofolate <=> 10-Formyltetrahydrofolate + proton | cytosol | 3.5.4.9 | C811_RS09540 or (C811_RS09530 and C811_RS09530) | -
Formiminotetrahydrofolate Cyclodeaminase (Ec 4.3.1.4) | 5-Formiminotetrahydrofolate + 2 proton <=> 5,10-Methenyltetrahydrofolate + Ammonium | cytosol | 3.2.1.18 | C811_RS09535 | -
Methylenetetrahydrofolate Dehydrogenase (NADP) | 5,10-Methylenetetrahydrofolate + Nicotinamide adenine dinucleotide phosphate <=> 5,10-Methenyltetrahydrofolate + Nicotinamide adenine dinucleotide phosphate - reduced | cytosol | 1.5.1.5 | C811_RS09530 and C811_RS09530 | -
5-Formethyltetrahydrofolate Cyclo-Ligase | 5-formyltetrahydrofolate(2-) + ATP => ADP + 5,10-Methenyltetrahydrofolate + hydrogenphosphate | cytosol | 6.3.3.2 | C811_RS09685 | -
methylenetetrahydrofolate reductase NADPH2 | 5-Methyltetrahydrofolate + Nicotinamide adenine dinucleotide phosphate <=> 2 proton + 5,10-Methylenetetrahydrofolate + Nicotinamide adenine dinucleotide phosphate - reduced | cytosol | 1.5.1.20 | C811_RS14380 | -
GTP 7, 8-8, 9-Dihydrolase | GTP + Water => Formamidopyrimidine nucleoside triphosphate | cytosol | 3.5.4.16 | folE | -
Formamidopyrimidine Nucleoside Triphosphate 7, 8-8, 9-Dihydrolase | Formamidopyrimidine nucleoside triphosphate + Water => 2,5-Diaminopyrimidine nucleoside triphosphate + Formate + proton | cytosol | 3.5.4.16 | folE | -
GTP 7, 8-8, 9-Dihydrolase | 2,5-Diaminopyrimidine nucleoside triphosphate => 2,5-Diamino-6-(5-triphosphoryl-3,4-trihydroxy-2-oxopentyl)- amino-4-oxopyrimidine | cytosol | 3.5.4.16 | folE | -
2-Amino-4-Hydroxy-6- (Erythro-1, 2, 3-Trihydroxypropyl) Dihydropteridine Triphosphate 7, 8-8, 9-Dihydrolase | 7,8-dihydroneopterin 3-triphosphate(4-) + Water => 2,5-Diamino-6-(5-triphosphoryl-3,4-trihydroxy-2-oxopentyl)- amino-4-oxopyrimidine | cytosol | 3.5.4.16 | folE | -